Tetrahydrofolylpolyglutamate biosynthesis in Pogonomyrmex barbatus

Class: Cofactor biosynthesis. Proteins placed by automatic annotation (unreviewed entries).

Member: tetrahydrofolate synthase (EC 6.3.2.17). Genes: LOC105422567 (A0A6I9WER9)
  (6S)-5,6,7,8-tetrahydrofolyl-(gamma-L-Glu)(n) + L-glutamate + ATP = (6S)-5,6,7,8-tetrahydrofolyl-(gamma-L-Glu)(n+1) + ADP + phosphate + H(+) [RHEA:10580]
